MapMan bin: RNA biosynthesis > DNA-dependent RNA polymerase (Pol) complexes > Pol II catalytic components > subunit 2
Species: Allium sativum
Database: MapMan bin assignment (PLAZA 5.0)
Identifier: 15.1.2.2
Parent bin: RNA biosynthesis > DNA-dependent RNA polymerase (Pol) complexes > Pol II catalytic components

Genes assigned to this bin (1):
- Asa2G03469
